A KEGG organism pathway
Organism: Paraburkholderia ginsengisoli (Prokaryotes > Bacteria > Betaproteobacteria > Paraburkholderia)
Projected from a reference pathway through KEGG orthologs, so not all of it need apply to this organism.

Interactions and regulation (reference wiring, genes placed by orthology):
I6I06_08175 [acrA] group (I6I06_08175 [acrA], I6I06_15120 [acrA], I6I06_18440 [acrA], I6I06_19890 [acrA], I6I06_22780 [acrA]) binds I6I06_08180 [acrB] group (I6I06_08180 [acrB], I6I06_10880 [acrB], I6I06_15125 [acrB], I6I06_18445 [acrB], I6I06_19885 [acrB], I6I06_19960 [acrB], I6I06_22785 [acrB]).
The complex of I6I06_08175 [acrA] group + I6I06_08180 [acrB] group binds I6I06_08230 [tolC] group (I6I06_08230 [tolC], I6I06_16470 [tolC], I6I06_28405 [tolC], I6I06_28895 [tolC]).
lpxA activates KDO2-lipid A.

Genes:
I6I06_04915: glycosyltransferase [K10012; EC 2.4.2.53]
I6I06_04930: 4-deoxy-4-formamido-L-arabinose-phosphoundecaprenol deformylase [K13014; EC 3.5.1.-]
I6I06_15325: N-acetylmuramoyl-L-alanine amidase [K01448; EC 3.5.1.28]
I6I06_00255: DegQ family serine endoprotease [K04771; EC 3.4.21.107]
I6I06_15085: DegQ family serine endoprotease [K04771; EC 3.4.21.107]
I6I06_22795: trypsin-like peptidase domain-containing protein [K04771; EC 3.4.21.107]
I6I06_10330: thiol:disulfide interchange protein DsbA/DsbL [K03673; EC 1.8.4.15]
I6I06_01965: peptidyl-prolyl cis-trans isomerase [K03767; EC 5.2.1.8]
I6I06_08175: efflux RND transporter periplasmic adaptor subunit [K03585]
I6I06_15120: efflux RND transporter periplasmic adaptor subunit [K03585]
I6I06_18440: efflux RND transporter periplasmic adaptor subunit [K03585]
I6I06_19890: efflux RND transporter periplasmic adaptor subunit [K03585]
I6I06_22780: efflux RND transporter periplasmic adaptor subunit [K03585]
I6I06_08180: efflux RND transporter permease subunit [K18138]
I6I06_10880: efflux RND transporter permease subunit [K18138]
I6I06_15125: efflux RND transporter permease subunit [K18138]
I6I06_18445: multidrug efflux RND transporter permease subunit [K18138]
I6I06_19885: efflux RND transporter permease subunit [K18138]
I6I06_19960: efflux RND transporter permease subunit [K18138]
I6I06_22785: multidrug efflux RND transporter permease subunit [K18138]
I6I06_08230: TolC family outer membrane protein [K12340]
I6I06_16470: TolC family outer membrane protein [K12340]
I6I06_28405: TolC family protein [K12340]
I6I06_28895: TolC family protein [K12340]
lpxA (I6I06_02905): acyl-ACP--UDP-N-acetylglucosamine O-acyltransferase [K00677; EC 2.3.1.129]
mprF (I6I06_03580): bifunctional lysylphosphatidylglycerol flippase/synthetase MprF [K14205; EC 2.3.2.3]

Name of this pathway: Cationic antimicrobial peptide (CAMP) resistance - Paraburkholderia ginsengisoli
KEGG pathway pgis01503
Class: Human Diseases > Drug resistance: antimicrobial
